MapMan bin: Secondary metabolism > terpenoids > carotenoid biosynthesis > carotenes > zeta-carotene desaturase (ZDS)
Species: Selaginella moellendorffii
Database: MapMan bin assignment (PLAZA 5.0)
Identifier: 9.1.6.1.4
Parent bin: Secondary metabolism > terpenoids > carotenoid biosynthesis > carotenes

Genes assigned to this bin (1):
- SMO115G0128
